Reactions with no subsystem in Acinetobacter guillouiae KCTC 23200
Subsystem of AGORA2 Acinetobacter guillouiae KCTC 23200, a genome-scale metabolic model of Acinetobacter guillouiae KCTC 23200, version 2.01. It holds 20 reactions and 12 genes.

- ADP [cytosol] + 4 proton [periplasm] + hydrogenphosphate [cytosol] → ATP [cytosol] + Water [cytosol] + 3 proton [cytosol]. ATP synthase (four protons for one ATP), periplasmatic, no gene assigned.
- 2 proton [cytosol] + 0.5 O2 [cytosol] + Ubiquinol-8 [cytosol] → Water [cytosol] + 2 proton [periplasm] + Ubiquinone-8 [cytosol]. cytochrome oxidase bd (ubiquinol-8: 2 protons), periplasmatic, no gene assigned.
- Reduced FMN + Isethionic acid + O2 → FMN + glycolaldehyde + Water + proton + Sulfite in the cytosol. FMNH2-dependent monooxygenase (EC 1.14.14.5), encoded by TR14_RS06990 or TR14_RS07090 or TR14_RS06955 or TR14_RS13380 or TR14_RS07035.
- Reduced FMN + methanesulfonate + O2 → formaldehyde + FMN + Water + proton + Sulfite in the cytosol. FMNH2-dependent monooxygenase (methanesulfonate) (EC 1.14.14.34, 1.14.14.5, 1.14.14.), encoded by TR14_RS13380 or TR14_RS06955 or TR14_RS07035 or TR14_RS06990 or TR14_RS07090.
- ethanesulfonate + Reduced FMN + O2 → Acetaldehyde + FMN + Water + proton + Sulfite in the cytosol. FMNH2-dependent monooxygenase (ethanesulfonate), encoded by TR14_RS06990 or TR14_RS07090 or TR14_RS13380 or TR14_RS06955 or TR14_RS07035.
- butanesulfonate + Reduced FMN + O2 → Butanal + FMN + Water + proton + Sulfite in the cytosol. FMNH2-dependent monooxygenase (butanesulfonate) (EC 1.14.14.5), encoded by TR14_RS07090 or TR14_RS06990 or TR14_RS07035 or TR14_RS06955 or TR14_RS13380.
- Reduced FMN + hexanesulfonate + O2 → FMN + Water + proton + hexanal + Sulfite in the cytosol. FMN-dependent monooxygenase (hexanesulfonate), encoded by TR14_RS06990 or TR14_RS07090 or TR14_RS13380 or TR14_RS06955 or TR14_RS07035.
- Reduced FMN + O2 + sulfoacetate → FMN + glyoxylate + Water + proton + Sulfite in the cytosol. FMNH2-dependent monooxygenase (sulfoacetate), encoded by TR14_RS07090 or TR14_RS06990 or TR14_RS07035 or TR14_RS13380 or TR14_RS06955.
- Reduced ferredoxin + Nicotinamide adenine dinucleotide phosphate ⇌ Oxidized ferredoxin + proton + Nicotinamide adenine dinucleotide phosphate - reduced in the cytosol. ferredoxin oxidoreductase (EC 1.18.1.2), encoded by TR14_RS04720 or TR14_RS01350.
- Hydrogen [cytosol] + 2 proton [cytosol] + Ubiquinone-8 [cytosol] → 2 proton [periplasm] + Ubiquinol-8 [cytosol]. hydrogenase (ubiquinone-8: 2 protons), periplasmatic, no gene assigned.
- proton + Nicotinamide adenine dinucleotide - reduced + Ubiquinone-8 → Nicotinamide adenine dinucleotide + Ubiquinol-8 in the cytosol. NADH dehydrogenase (ubiquinone-8 ) (EC 1.6.5.3), encoded by TR14_RS19325 or TR14_RS17445.
- 4.5 proton [cytosol] + Nicotinamide adenine dinucleotide - reduced [cytosol] + Ubiquinone-8 [cytosol] → 3.5 proton [periplasm] + Nicotinamide adenine dinucleotide [cytosol] + Ubiquinol-8 [cytosol]. NADH dehydrogenase (ubiquinone-8 & 3.5 protons), periplasmatic, no gene assigned.
- 2-Demethylmenaquinone 8 + proton + Nicotinamide adenine dinucleotide - reduced → 2-Demethylmenaquinol 8 + Nicotinamide adenine dinucleotide in the cytosol. NADH dehydrogenase (demethylmenaquinone-8 & 0 protons) (EC 1.6.5.3), encoded by TR14_RS17445 or TR14_RS19325.
- 2 proton [cytosol] + Nitrate [cytosol] + Ubiquinol-8 [cytosol] → Water [cytosol] + 2 proton [periplasm] + Nitrite [cytosol] + Ubiquinone-8 [cytosol]. Nitrate reductase (Ubiquinol-8), periplasmatic, no gene assigned.
- 5 proton + 3 Nicotinamide adenine dinucleotide - reduced + Nitrite → 2 Water + 3 Nicotinamide adenine dinucleotide + Ammonium in the cytosol. nitrite Reductase (NADH) (EC 1.7.1.15), encoded by unknown gene and TR14_RS19540 and (TR14_RS19550 or TR14_RS19545).
- 5 proton + 3 Nicotinamide adenine dinucleotide phosphate - reduced + Nitrite → 2 Water + 3 Nicotinamide adenine dinucleotide phosphate + Ammonium in the cytosol. Nitrite reductase (NADP) (EC 1.7.1.4), encoded by TR14_RS19550 or TR14_RS19545.
- 2 proton [cytosol] + Menaquinol 8 [cytosol] + 0.5 O2 [cytosol] → Water [cytosol] + 2 proton [periplasm] + Menaquinone 8 [cytosol]. cytochrome oxidase bd (menaquinol-8: 2 protons), periplasmatic, no gene assigned.
- proton + Menaquinone 8 + Nicotinamide adenine dinucleotide - reduced → Menaquinol 8 + Nicotinamide adenine dinucleotide in the cytosol. NADH dehydrogenase (menaquinone-8 & 0 protons) (EC 1.6.5.3), encoded by TR14_RS19325 or TR14_RS17445.
- 2 proton [cytosol] + Menaquinol 8 [cytosol] + Nitrate [cytosol] → Water [cytosol] + 2 proton [periplasm] + Menaquinone 8 [cytosol] + Nitrite [cytosol]. Nitrate reductase (Menaquinol-8), periplasmatic, no gene assigned.
- 0.0079397 10-Formyltetrahydrofolate + 0.0079397 2-Demethylmenaquinone 8 + 0.0079397 5-Methyltetrahydrofolate + 0.0079397 acyl carrier protein + 0.0018061 Peptidoglycan polymer (n subunits) + 0.0079397 Adenosylcobalamin + 0.26756 L-alanine + 0.0079397 S-Adenosyl-L-methionine + 0.1934 L-arginine + 0.14833 L-asparagine + 0.14833 L-aspartate + 41.2914 ATP + 0.0079397 calcium(2+) + 0.0079397 Chloride + 0.0085871 cardiolipin (tetraoctadecanoyl, n-C18:0) + 0.0085871 cardiolipin (14-methyl-hexadecanoyl, anteiso-C17) + 0.0085871 cardiolipin (15-methyl-hexadecanoyl, iso-C17) + 0.0079397 Coenzyme A + 0.0079397 Co2+ + 0.025039 core oligosaccharide lipid A + 0.026124 CTP + 0.0079397 Cu2+ + 0.056954 L-cysteine + 0.016637 dATP + 0.01024 dCTP + 0.01024 dGTP + DNA replication + 0.016637 dTTP + 0.0079397 Flavin adenine dinucleotide oxidized + 0.0079397 Fe2+ + 0.0079397 Fe3+ + 0.261 L-glutamine + 0.261 L-glutamate + 0.40933 Glycine + 0.0079397 Reduced glutathione + 0.042403 GTP + 41.257 proton + 0.081948 L-histidine + 0.27043 L-isoleucine + 0.0079397 potassium + 0.02504 KDO(2)-lipid IV(A) with laurate + 0.34746 L-leucine + 0.3237 L-lysine + 0.1135 L-methionine + 0.0079397 magnesium + 0.0079397 Mn2+ + 0.0079397 Menaquinone 8 + 0.0079397 Nicotinamide adenine dinucleotide + 0.0079397 Nicotinamide adenine dinucleotide phosphate + 0.0085871 phosphatidylethanolamine (dioctadecanoyl, n-C18:0) + 0.0085871 Phosphatidylethanolamine (14-methyl-hexadecanoyl, anteiso-C17) + 0.0085871 Phosphatidylethanolamine (15-methyl-hexadecanoyl, iso-C17) + 0.0085871 Phosphatidylglycerol (dioctadecanoyl, n-C18:0) + 0.0085871 Phosphatidylglycerol (14-methyl-hexadecanoyl, anteiso-C17) + 0.0085871 Phosphatidylglycerol (15-methyl-hexadecanoyl, iso-C17) + 0.17619 L-phenylalanine + 0.0079397 Protoheme + 0.16103 L-proline + Protein biosynthesis + 0.0079397 Putrescine + 0.0079397 Pyridoxal 5-phosphate + 0.0079397 Ubiquinone-8 + 0.0079397 Riboflavin + RNA transcription + 0.21675 L-serine + 0.0079397 Siroheme + 0.0079397 sulfate + 0.0079397 Spermidine + 0.0079397 5,6,7,8-Tetrahydrofolate + 0.0079397 Thiamine diphosphate + 0.18684 L-threonine + 0.054496 L-tryptophan + 0.11104 L-tyrosine + 0.0018061 Undecaprenyl diphosphate + 0.028225 UTP + 0.30772 L-valine + 0.0079397 Zinc → 0.0072242 Peptidoglycan polymer (n-1 subunits) + 41.257 ADP + 0.0079397 apoprotein + Produced biomass + 0.0079397 Cobinamide + 0.0079397 5,6-Dimethylbenzimidazole + 45.354 Water + 41.2491 hydrogenphosphate + 0.1849 Diphosphate in the cytosol. bio1, no gene assigned.

Genes: TR14_RS06990, TR14_RS07090, TR14_RS06955, TR14_RS13380, TR14_RS07035, TR14_RS04720, TR14_RS01350, TR14_RS19325, TR14_RS17445, TR14_RS19540, TR14_RS19550, TR14_RS19545